Histidine metabolism in Aeromonas bestiarum
Subsystem of Aeromonas_bestiarum_S12_bc12__testmultiplegenomes_RAST_fbamodel_SEED_model (TheMEMOLab/SalmonMicrobialGenomeAtlas_SMGA), a genome-scale metabolic model of Aeromonas bestiarum. It holds 15 reactions and 17 genes.
The model file names no subsystems; reactions are grouped by the subsystem or pathway that their identifiers have in BiGG, VMH, KEGG or MetaCyc, so a group may be only a fragment of its pathway.

1. 5-Amino-2-oxopentanoate:2-oxoglutarate aminotransferase (rxn02320_c0), EC 2.6.1.9
   2-Oxoglutarate + L-histidinol-phosphate ⇌ L-Glutamate + imidazole acetol-phosphate  (cytosol_0)
   Genes: Aeromonas_bestiarum_S12_bc12__testmultiplegenomes.RAST.CDS.2210

2. N-Formimino-L-glutamate formiminohydrolase (rxn01639_c0), EC 3.5.3.8
   L-Glutamate + Formamide → H2O + N-Formimino-L-glutamate  (cytosol_0)
   Genes: Aeromonas_bestiarum_S12_bc12__testmultiplegenomes.RAST.CDS.4122

3. 1 5 phospho D ribosyl ATP diphosphate phospho alpha D ribosyl transferase (rxn00789_c0), EC 2.4.2.17
   ATP + PRPP → PPi + H+ + Phosphoribosyl-ATP  (cytosol_0)
   Genes: Aeromonas_bestiarum_S12_bc12__testmultiplegenomes.RAST.CDS.2208

4. Phosphoribosyl-ATP pyrophosphohydrolase (rxn02834_c0), EC 3.6.1.31
   H2O + Phosphoribosyl-ATP → PPi + 2 H+ + Phosphoribosyl-AMP  (cytosol_0)
   Genes: Aeromonas_bestiarum_S12_bc12__testmultiplegenomes.RAST.CDS.2219

5. 1-(5-phospho-D-ribosyl)-AMP 1,6-hydrolase (rxn02835_c0), EC 3.5.4.19
   H2O + Phosphoribosyl-AMP ⇌ phosphoribosylformiminoaicar-phosphate  (cytosol_0)
   Genes: Aeromonas_bestiarum_S12_bc12__testmultiplegenomes.RAST.CDS.2219

6. N 5 Phospho D ribosylformimino 5 amino 1 5 phospho D ribosyl 4 imidazolecarboxamide ketol isomerase (rxn03175_c0), EC 5.3.1.16
   H+ + phosphoribosylformiminoaicar-phosphate ⇌ phosphoribulosylformimino-AICAR-phosphate  (cytosol_0)
   Genes: Aeromonas_bestiarum_S12_bc12__testmultiplegenomes.RAST.CDS.2213

7. Imidazole-glycerol-3-phosphate synthase (rxn03135_c0), EC 2.4.2.-, 4.1.3.-, 4.3.2.10
   L-Glutamine + phosphoribulosylformimino-AICAR-phosphate → L-Glutamate + 2 H+ + D-erythro-imidazol-glycerol-phosphate + AICAR  (cytosol_0)
   Genes: (Aeromonas_bestiarum_S12_bc12__testmultiplegenomes.RAST.CDS.1367 or Aeromonas_bestiarum_S12_bc12__testmultiplegenomes.RAST.CDS.2212) or Aeromonas_bestiarum_S12_bc12__testmultiplegenomes.RAST.CDS.2218 or Aeromonas_bestiarum_S12_bc12__testmultiplegenomes.RAST.CDS.1368

8. D-erythro-1-(Imidazol-4-yl)glycerol 3-phosphate hydro-lyase (rxn02473_c0), EC 4.2.1.19
   D-erythro-imidazol-glycerol-phosphate → H2O + imidazole acetol-phosphate  (cytosol_0)
   Genes: Aeromonas_bestiarum_S12_bc12__testmultiplegenomes.RAST.CDS.2211

9. L-Histidinol-phosphate phosphohydrolase (rxn02160_c0), EC 3.1.3.15
   H2O + L-histidinol-phosphate → Phosphate + L-Histidinol  (cytosol_0)
   Genes: Aeromonas_bestiarum_S12_bc12__testmultiplegenomes.RAST.CDS.2211

10. L-Histidinol:NAD+ oxidoreductase (rxn02159_c0), EC 1.1.1.23
   NAD + L-Histidinol ⇌ NADH + H+ + L-Histidinal  (cytosol_0)
   Genes: Aeromonas_bestiarum_S12_bc12__testmultiplegenomes.RAST.CDS.2209

11. L-Histidinal:NAD+ oxidoreductase (rxn00863_c0), EC 1.1.1.23
   H2O + NAD + L-Histidinal → NADH + 2 H+ + L-Histidine  (cytosol_0)
   Genes: Aeromonas_bestiarum_S12_bc12__testmultiplegenomes.RAST.CDS.2209

12. L histidine ammonia lyase urocanate forming (rxn00867_c0), EC 4.3.1.3
   L-Histidine → NH3 + Urocanate  (cytosol_0)
   Genes: Aeromonas_bestiarum_S12_bc12__testmultiplegenomes.RAST.CDS.4120

13. 4,5-Dihydro-4-oxo-5-imidazolepropanoate hydro-lyase (rxn02085_c0), EC 4.2.1.49
   H+ + 4-Imidazolone-5-propanoate ⇌ H2O + Urocanate  (cytosol_0)
   Genes: Aeromonas_bestiarum_S12_bc12__testmultiplegenomes.RAST.CDS.4121

14. 4-imidazolone-5-propanoate amidohydrolase (rxn01642_c0), EC 3.5.2.7
   H2O + H+ + 4-Imidazolone-5-propanoate → N-Formimino-L-glutamate  (cytosol_0)
   Genes: Aeromonas_bestiarum_S12_bc12__testmultiplegenomes.RAST.CDS.4123

15. Imidazole acetaldehyde:NAD+ oxidoreductase (rxn02853_c0), EC 1.2.1.3
   H2O + NAD + Imidazole acetaldehyde → NADH + 2 H+ + 4-Imidazoleacetate  (cytosol_0)
   Genes: Aeromonas_bestiarum_S12_bc12__testmultiplegenomes.RAST.CDS.4267 or Aeromonas_bestiarum_S12_bc12__testmultiplegenomes.RAST.CDS.2831 or Aeromonas_bestiarum_S12_bc12__testmultiplegenomes.RAST.CDS.3161

Genes: Aeromonas_bestiarum_S12_bc12__testmultiplegenomes.RAST.CDS.2210, Aeromonas_bestiarum_S12_bc12__testmultiplegenomes.RAST.CDS.4120, Aeromonas_bestiarum_S12_bc12__testmultiplegenomes.RAST.CDS.2208, Aeromonas_bestiarum_S12_bc12__testmultiplegenomes.RAST.CDS.2211, Aeromonas_bestiarum_S12_bc12__testmultiplegenomes.RAST.CDS.2209, Aeromonas_bestiarum_S12_bc12__testmultiplegenomes.RAST.CDS.2219, Aeromonas_bestiarum_S12_bc12__testmultiplegenomes.RAST.CDS.2213, Aeromonas_bestiarum_S12_bc12__testmultiplegenomes.RAST.CDS.4123, Aeromonas_bestiarum_S12_bc12__testmultiplegenomes.RAST.CDS.1367, Aeromonas_bestiarum_S12_bc12__testmultiplegenomes.RAST.CDS.2212, Aeromonas_bestiarum_S12_bc12__testmultiplegenomes.RAST.CDS.2218, Aeromonas_bestiarum_S12_bc12__testmultiplegenomes.RAST.CDS.1368, Aeromonas_bestiarum_S12_bc12__testmultiplegenomes.RAST.CDS.4267, Aeromonas_bestiarum_S12_bc12__testmultiplegenomes.RAST.CDS.2831, Aeromonas_bestiarum_S12_bc12__testmultiplegenomes.RAST.CDS.3161, Aeromonas_bestiarum_S12_bc12__testmultiplegenomes.RAST.CDS.4122, Aeromonas_bestiarum_S12_bc12__testmultiplegenomes.RAST.CDS.4121